L-methionine biosynthesis via de novo pathway in Brenneria corticis

Class: Amino-acid biosynthesis. Proteins placed by automatic annotation (unreviewed entries).

Sub-pathway: L-homoserine from L-aspartate
Step 1 of 3: aspartate kinase (EC 2.7.2.4). Genes: DDT56_20600 (A0A2U1TNU0)
  L-aspartate + ATP = 4-phospho-L-aspartate + ADP [RHEA:23776]
Step 1 of 3: aspartate kinase (EC 2.7.2.4); homoserine dehydrogenase (EC 1.1.1.3). Genes: metL (DDT56_11485, A0A2U1U138), DDT56_08570 (A0A2U1U553)
  L-aspartate + ATP = 4-phospho-L-aspartate + ADP [RHEA:23776]
  L-homoserine + NAD(+) = L-aspartate 4-semialdehyde + NADH + H(+) [RHEA:15757]
  L-homoserine + NADP(+) = L-aspartate 4-semialdehyde + NADPH + H(+) [RHEA:15761]
Step 2 of 3: aspartate-semialdehyde dehydrogenase (EC 1.2.1.11). Genes: asd (DDT56_12650, A0A2U1TZ65)
  L-aspartate 4-semialdehyde + phosphate + NADP(+) = 4-phospho-L-aspartate + NADPH + H(+) [RHEA:24284]

Sub-pathway: L-methionine from L-homocysteine (MetE route)
Step 1 of 1: 5-methyltetrahydropteroyltriglutamate--homocysteine S-methyltransferase (EC 2.1.1.14). Genes: metE (DDT56_01770, A0A2U1UDH4)
  5-methyltetrahydropteroyltri-L-glutamate + L-homocysteine = tetrahydropteroyltri-L-glutamate + L-methionine [RHEA:21196]

Sub-pathway: L-methionine from L-homocysteine (MetH route)
Step 1 of 1: methionine synthase (EC 2.1.1.13). Genes: DDT56_20650 (A0A2U1TNQ6)
  (6S)-5-methyl-5,6,7,8-tetrahydrofolate + L-homocysteine = (6S)-5,6,7,8-tetrahydrofolate + L-methionine [RHEA:11172]

Sub-pathway: O-acetyl-L-homoserine from L-homoserine
Step 1 of 1: homoserine O-acetyltransferase (EC 2.3.1.31). Genes: metX (DDT56_11080, A0A2U1U310)
  L-homoserine + acetyl-CoA = O-acetyl-L-homoserine + CoA [RHEA:13701]

Sub-pathway: O-succinyl-L-homoserine from L-homoserine
Step 1 of 1: homoserine O-succinyltransferase (EC 2.3.1.46). Genes: metAS (DDT56_20675, A0A2U1TNQ8)
  L-homoserine + succinyl-CoA = O-succinyl-L-homoserine + CoA [RHEA:22008]
